RNA biosynthesis > RNA polymerase II-dependent transcription > transcription termination > helicase (SEN1)
Durio zibethinus, MapMan bin assignment (PLAZA 5.0)

Identifier: 15.3.6.1
Parent bin: RNA biosynthesis > RNA polymerase II-dependent transcription > transcription termination

Genes assigned to this bin (2):
- Duzib235G1191
- Duzib235G0431
